A KEGG organism pathway
Organism: Edwardsiella tarda (Prokaryotes > Bacteria > Enterobacteria > Edwardsiella)
The steps and any description are KEGG's general ones. This genome's genes are matched to them by orthology.

Reactions
L-Aspartate => 4-Phospho-L-aspartate. ATP + L-Aspartate <=> ADP + 4-Phospho-L-aspartate (R00480, EC 2.7.2.4). Catalysed by aspartate kinase: ETAF_0173; bifunctional aspartokinase / homoserine dehydrogenase 1: ETAF_0513; bifunctional aspartokinase / homoserine dehydrogenase 2: ETAF_3091.
Pyruvate + L-Aspartate 4-semialdehyde => (2S,4S)-4-Hydroxy-2,3,4,5-tetrahydrodipicolinate. L-Aspartate 4-semialdehyde + Pyruvate <=> (2S,4S)-4-Hydroxy-2,3,4,5-tetrahydrodipicolinate + H2O (R10147, EC 4.3.3.7). Catalysed by 4-hydroxy-tetrahydrodipicolinate synthase: ETAF_1023.
(2S,4S)-4-Hydroxy-2,3,4,5-tetrahydrodipicolinate => 2,3,4,5-Tetrahydrodipicolinate. 2,3,4,5-Tetrahydrodipicolinate + NAD+ + H2O <=> (2S,4S)-4-Hydroxy-2,3,4,5-tetrahydrodipicolinate + NADH + H+ (R04198, EC 1.17.1.8). Catalysed by 4-hydroxy-tetrahydrodipicolinate reductase: ETAF_0538.
(2S,4S)-4-Hydroxy-2,3,4,5-tetrahydrodipicolinate => 2,3,4,5-Tetrahydrodipicolinate. 2,3,4,5-Tetrahydrodipicolinate + NADP+ + H2O <=> (2S,4S)-4-Hydroxy-2,3,4,5-tetrahydrodipicolinate + NADPH + H+ (R04199, EC 1.17.1.8). Catalysed by 4-hydroxy-tetrahydrodipicolinate reductase: ETAF_0538.

Other genes on the map
ETAF_3031: Aspartate-semialdehyde dehydrogenase [K00133; EC 1.2.1.11]

This pathway is Monobactam biosynthesis - Edwardsiella tarda.
KEGG pathway etd00261
Class: Metabolism > Biosynthesis of other secondary metabolites
